Lypla2
Organism: Mus musculus (translated from human by orthology)
Identifier: Q9WTL7
Protein name: Acyl-protein thioesterase 2

Regulation collected from pathway and interaction resources:
- Ar (Androgen receptor) regulates transcription of Lypla2 [HTRIdb; PMID 20610535]
- Binding partners, no direction known: Dkc1 [HPRD, SPIKE; PMID 16169070]; Med31 [HPRD, SPIKE; PMID 16169070]; Scmh1 [HPRD, SPIKE; PMID 16169070, 16713569]